Purine metabolism - Phascolarctos cinereus (koala)
KEGG pathway pcw00230
Organism: Phascolarctos cinereus (koala) (Eukaryotes > Animals > Mammals > other Metatheria)
Derived from the reference map by orthology, which does not show that the pathway is active here.
Class: Metabolism > Nucleotide metabolism

De novo purine biosynthesis, PRPP + glutamine => IMP (module M00048, complete in this genome)
1. 5-Phospho-alpha-D-ribose 1-diphosphate + L-Glutamine => 5-Phosphoribosylamine. 5-Phosphoribosylamine + Diphosphate + L-Glutamate <=> L-Glutamine + 5-Phospho-alpha-D-ribose 1-diphosphate + H2O (R01072, EC 2.4.2.14). Catalysed by amidophosphoribosyltransferase: PPAT (110200169).
2. 5-Phosphoribosylamine => 5'-Phosphoribosylglycinamide. ATP + 5-Phosphoribosylamine + Glycine <=> ADP + Orthophosphate + 5'-Phosphoribosylglycinamide (R04144, EC 6.3.4.13). Catalysed by phosphoribosylamine--glycine ligase / phosphoribosylglycinamide formyltransferase / phosphoribosylformylglycinamidine cyclo-ligase: GART (110214813).
3. 5'-Phosphoribosylglycinamide => 5'-Phosphoribosyl-N-formylglycinamide. 10-Formyltetrahydrofolate + 5'-Phosphoribosylglycinamide <=> Tetrahydrofolate + 5'-Phosphoribosyl-N-formylglycinamide (R04325, EC 2.1.2.2). Catalysed by phosphoribosylamine--glycine ligase / phosphoribosylglycinamide formyltransferase / phosphoribosylformylglycinamidine cyclo-ligase: GART.
4. 5'-Phosphoribosyl-N-formylglycinamide => 2-(Formamido)-N1-(5'-phosphoribosyl)acetamidine. ATP + 5'-Phosphoribosyl-N-formylglycinamide + L-Glutamine + H2O <=> ADP + Orthophosphate + 2-(Formamido)-N1-(5'-phosphoribosyl)acetamidine + L-Glutamate (R04463, EC 6.3.5.3). Catalysed by phosphoribosylformylglycinamidine synthase: PFAS (110194384).
5. 2-(Formamido)-N1-(5'-phosphoribosyl)acetamidine => Aminoimidazole ribotide. ATP + 2-(Formamido)-N1-(5'-phosphoribosyl)acetamidine <=> ADP + Orthophosphate + Aminoimidazole ribotide (R04208, EC 6.3.3.1). Catalysed by phosphoribosylamine--glycine ligase / phosphoribosylglycinamide formyltransferase / phosphoribosylformylglycinamidine cyclo-ligase: GART.
6. Aminoimidazole ribotide => 5-Carboxyamino-1-(5-phospho-D-ribosyl)imidazole. Reaction R07404. No gene is listed for this step.
7. 5-Carboxyamino-1-(5-phospho-D-ribosyl)imidazole <=> 1-(5-Phospho-D-ribosyl)-5-amino-4-imidazolecarboxylate. Reaction R07405. No gene is listed for this step.
Alternative to steps 6-7: Aminoimidazole ribotide <=> 1-(5-Phospho-D-ribosyl)-5-amino-4-imidazolecarboxylate. 1-(5-Phospho-D-ribosyl)-5-amino-4-imidazolecarboxylate <=> Aminoimidazole ribotide + CO2 (R04209, EC 4.1.1.21). Catalysed by phosphoribosylaminoimidazole carboxylase / phosphoribosylaminoimidazole-succinocarboxamide synthase: PAICS (110200170).
8. 1-(5-Phospho-D-ribosyl)-5-amino-4-imidazolecarboxylate <=> 1-(5'-Phosphoribosyl)-5-amino-4-(N-succinocarboxamide)-imidazole. ATP + 1-(5-Phospho-D-ribosyl)-5-amino-4-imidazolecarboxylate + L-Aspartate <=> ADP + Orthophosphate + 1-(5'-Phosphoribosyl)-5-amino-4-(N-succinocarboxamide)-imidazole (R04591, EC 6.3.2.6). Catalysed by phosphoribosylaminoimidazole carboxylase / phosphoribosylaminoimidazole-succinocarboxamide synthase: PAICS.
9. 1-(5'-Phosphoribosyl)-5-amino-4-(N-succinocarboxamide)-imidazole <=> 1-(5'-Phosphoribosyl)-5-amino-4-imidazolecarboxamide. 1-(5'-Phosphoribosyl)-5-amino-4-(N-succinocarboxamide)-imidazole <=> Fumarate + 1-(5'-Phosphoribosyl)-5-amino-4-imidazolecarboxamide (R04559, EC 4.3.2.2). Catalysed by adenylosuccinate lyase: ADSL (110205816).
10. 1-(5'-Phosphoribosyl)-5-amino-4-imidazolecarboxamide => 1-(5'-Phosphoribosyl)-5-formamido-4-imidazolecarboxamide. 10-Formyltetrahydrofolate + 1-(5'-Phosphoribosyl)-5-amino-4-imidazolecarboxamide <=> Tetrahydrofolate + 1-(5'-Phosphoribosyl)-5-formamido-4-imidazolecarboxamide (R04560, EC 2.1.2.3). Catalysed by phosphoribosylaminoimidazolecarboxamide formyltransferase / IMP cyclohydrolase: ATIC (110219458).
11. 1-(5'-Phosphoribosyl)-5-formamido-4-imidazolecarboxamide <=> IMP. IMP + H2O <=> 1-(5'-Phosphoribosyl)-5-formamido-4-imidazolecarboxamide (R01127, EC 3.5.4.10). Catalysed by phosphoribosylaminoimidazolecarboxamide formyltransferase / IMP cyclohydrolase: ATIC.

Adenine ribonucleotide degradation, AMP => Urate (module M00958, complete in this genome)
1. AMP => IMP. AMP + H2O <=> IMP + Ammonia (R00181, EC 3.5.4.6). Catalysed by AMP deaminase: AMPD1 (110219168), AMPD2 (110218222), AMPD3 (110218942).
2. IMP => Inosine. IMP + H2O <=> Inosine + Orthophosphate (R01126, EC 3.1.3.5). Catalysed by 5'-nucleotidase: NT5C1B (110194859), NT5C1A (110206313), NT5C (110219383), NT5M (110194810), LOC110197162 (110197162), LOC110222359 (110222359), NT5C2 (110195036), NT5DC4 (110192529); 5'-nucleotidase: NT5E (110200896).
3. From the substrate of step 1: AMP => Adenosine. AMP + H2O <=> Adenosine + Orthophosphate (R00183, EC 3.1.3.5). Catalysed by 5'-nucleotidase: NT5C1B, NT5C1A, NT5C, NT5M, LOC110197162, LOC110222359, NT5C2, NT5DC4; 5'-nucleotidase: NT5E.
4. Adenosine => Inosine. Adenosine + H2O <=> Inosine + Ammonia (R01560, EC 3.5.4.4). Catalysed by adenosine deaminase: ADA (110206597); purine-nucleoside/S-methyl-5'-thioadenosine phosphorylase / adenosine deaminase: LACC1 (110197628); adenosine deaminase CECR1: ADA2 (110218778).
5. Inosine <=> Hypoxanthine. Inosine + Orthophosphate <=> Hypoxanthine + alpha-D-Ribose 1-phosphate (R01863, EC 2.4.2.1). Catalysed by purine-nucleoside phosphorylase: PNP (110217712); purine-nucleoside/S-methyl-5'-thioadenosine phosphorylase / adenosine deaminase: LACC1.
6. Hypoxanthine => Xanthine. Hypoxanthine + NAD+ + H2O <=> Xanthine + NADH + H+ (R01768, EC 1.17.1.4). Catalysed by xanthine dehydrogenase/oxidase: XDH (110198166). Alternatively: Hypoxanthine + Oxygen + H2O <=> Xanthine + Hydrogen peroxide (R01769, EC 1.17.3.2). Catalysed by xanthine dehydrogenase/oxidase: XDH.
7. Xanthine => Urate. Xanthine + NAD+ + H2O <=> Urate + NADH + H+ (R02103, EC 1.17.1.4). Catalysed by xanthine dehydrogenase/oxidase: XDH. Alternatively: Xanthine + H2O + Oxygen <=> Urate + Hydrogen peroxide (R02107, EC 1.17.3.2). Catalysed by xanthine dehydrogenase/oxidase: XDH.

Purine degradation, xanthine => urea (module M00546, complete in this genome)
1. Xanthine => Urate. Reaction R02103 (XDH), as in step 7 of module M00958. Alternatively: Reaction R02107 (XDH), as in step 7 of module M00958.
2. Urate => 5-Hydroxyisourate. Urate + Oxygen + H2O <=> 5-Hydroxyisourate + Hydrogen peroxide (R02106, EC 1.7.3.3). Catalysed by urate oxidase: 110209927.
3. 5-Hydroxyisourate => 5-Hydroxy-2-oxo-4-ureido-2,5-dihydro-1H-imidazole-5-carboxylate. 5-Hydroxyisourate + H2O <=> 5-Hydroxy-2-oxo-4-ureido-2,5-dihydro-1H-imidazole-5-carboxylate (R06601, EC 3.5.2.17). Catalysed by 5-hydroxyisourate hydrolase: 110210268.
4. 5-Hydroxy-2-oxo-4-ureido-2,5-dihydro-1H-imidazole-5-carboxylate => (S)-Allantoin. 5-Hydroxy-2-oxo-4-ureido-2,5-dihydro-1H-imidazole-5-carboxylate <=> (S)-Allantoin + CO2 (R06604, EC 4.1.1.97). Catalysed by 2-oxo-4-hydroxy-4-carboxy-5-ureidoimidazoline decarboxylase: URAD (110215628).
5. (S)-Allantoin <=> Allantoate. (S)-Allantoin + H2O <=> Allantoate (R02425, EC 3.5.2.5). Catalysed by allantoinase: 110210152.
6. Allantoate <=> Urea. Allantoate + H2O <=> (S)-Ureidoglycolate + Urea (R02422, EC 3.5.3.4). Catalysed by allantoicase: ALLC (110193848).

Adenine ribonucleotide biosynthesis, IMP => ADP,ATP (module M00049, complete in this genome)
1. IMP => N6-(1,2-Dicarboxyethyl)-AMP. GTP + IMP + L-Aspartate <=> GDP + Orthophosphate + N6-(1,2-Dicarboxyethyl)-AMP (R01135, EC 6.3.4.4). Catalysed by adenylosuccinate synthase: ADSS2 (110205481), ADSS1 (110203050).
2. N6-(1,2-Dicarboxyethyl)-AMP => AMP. N6-(1,2-Dicarboxyethyl)-AMP <=> Fumarate + AMP (R01083, EC 4.3.2.2). Catalysed by adenylosuccinate lyase: ADSL.
3. AMP <=> ADP. ATP + AMP <=> 2 ADP (R00127, EC 2.7.4.3). Catalysed by adenylate kinase: AK4 (110212941), AK8 (110198889), AK1 (110193607), AK5 (110195695), 110197386, AK2 (110206239), AK7 (110222378); adenylate kinase: AK6 (110222527); adenylate/nucleoside-diphosphate kinase: AK9 (110222885). Alternatively: Nucleoside triphosphate + AMP <=> NDP + ADP (R00333, EC 2.7.4.10). Catalysed by nucleoside-triphosphate--adenylate kinase: AK3 (110221622).
4. ADP <=> ATP. ATP + NDP <=> ADP + Nucleoside triphosphate (R00331, EC 2.7.4.6). Catalysed by nucleoside-diphosphate kinase: NME4 (110221888), NME3 (110221903), NME7 (110199763), NME2 (110198426), 110198427, NME6 (110201615); adenylate/nucleoside-diphosphate kinase: AK9.

Guanine ribonucleotide biosynthesis, IMP => GDP,GTP (module M00050, complete in this genome)
1. IMP => Xanthosine 5'-phosphate. IMP + NAD+ + H2O <=> Xanthosine 5'-phosphate + NADH + H+ (R01130, EC 1.1.1.205). Catalysed by IMP dehydrogenase: IMPDH1 (110219170), IMPDH2 (110216916), 110193784.
2. Xanthosine 5'-phosphate => GMP. ATP + Xanthosine 5'-phosphate + Ammonia <=> AMP + Diphosphate + GMP (R01230, EC 6.3.5.2). Catalysed by GMP synthase (glutamine-hydrolysing): GMPS (110210111). Alternatively: ATP + Xanthosine 5'-phosphate + L-Glutamine + H2O <=> AMP + Diphosphate + GMP + L-Glutamate (R01231, EC 6.3.5.2). Catalysed by GMP synthase (glutamine-hydrolysing): GMPS.
3. GMP <=> GDP. ATP + GMP <=> ADP + GDP (R00332, EC 2.7.4.8). Catalysed by guanylate kinase: GUK1 (110217017).
4. GDP <=> GTP. ATP + GDP <=> ADP + GTP (R00330, EC 2.7.4.6). Catalysed by nucleoside-diphosphate kinase: NME4, NME3, NME7, NME2, 110198427, NME6; adenylate/nucleoside-diphosphate kinase: AK9.

Guanine ribonucleotide degradation, GMP => Urate (module M00959, complete in this genome)
1. GMP => Guanosine. GMP + H2O <=> Guanosine + Orthophosphate (R01227, EC 3.1.3.5). Catalysed by 5'-nucleotidase: NT5C1B, NT5C1A, NT5C, NT5M, LOC110197162, LOC110222359, NT5C2, NT5DC4; 5'-nucleotidase: NT5E.
2. Guanosine <=> Guanine. Guanosine + Orthophosphate <=> Guanine + alpha-D-Ribose 1-phosphate (R02147, EC 2.4.2.1). Catalysed by purine-nucleoside phosphorylase: PNP; purine-nucleoside/S-methyl-5'-thioadenosine phosphorylase / adenosine deaminase: LACC1.
3. Guanine => Xanthine. Guanine + H2O <=> Xanthine + Ammonia (R01676, EC 3.5.4.3). Catalysed by guanine deaminase: GDA (110218838).
4. Xanthine => Urate. Reaction R02103 (XDH), as in step 7 of module M00958. Alternatively: Reaction R02107 (XDH), as in step 7 of module M00958.

Deoxyribonucleotide biosynthesis, ADP/GDP/CDP/UDP => dATP/dGTP/dCTP/dUTP (module M00053, complete in this genome)
1. ADP => dADP. dADP + Thioredoxin disulfide + H2O <=> Thioredoxin + ADP (R02017, EC 1.17.4.1). Catalysed by ribonucleoside-diphosphate reductase subunit M1: RRM1 (110195189); ribonucleoside-diphosphate reductase subunit M2: RRM2B (110196375), RRM2 (110212710).
2. dADP <=> dATP. ATP + dADP <=> ADP + dATP (R01137, EC 2.7.4.6). Catalysed by nucleoside-diphosphate kinase: NME4, NME3, NME7, NME2, 110198427, NME6; adenylate/nucleoside-diphosphate kinase: AK9.
3. New starting compound: GDP => dGDP. dGDP + Thioredoxin disulfide + H2O <=> GDP + Thioredoxin (R02019, EC 1.17.4.1). Catalysed by ribonucleoside-diphosphate reductase subunit M1: RRM1; ribonucleoside-diphosphate reductase subunit M2: RRM2B, RRM2.
4. dGDP <=> dGTP. ATP + dGDP <=> ADP + dGTP (R01857, EC 2.7.4.6). Catalysed by nucleoside-diphosphate kinase: NME4, NME3, NME7, NME2, 110198427, NME6; adenylate/nucleoside-diphosphate kinase: AK9.
5. New starting compound: CDP => dCDP. dCDP + Thioredoxin disulfide + H2O <=> Thioredoxin + CDP (R02024, EC 1.17.4.1). Catalysed by ribonucleoside-diphosphate reductase subunit M1: RRM1; ribonucleoside-diphosphate reductase subunit M2: RRM2B, RRM2.
6. dCDP => dCTP. ATP + dCDP <=> ADP + dCTP (R02326, EC 2.7.4.6). Catalysed by nucleoside-diphosphate kinase: NME4, NME3, NME7, NME2, 110198427, NME6; adenylate/nucleoside-diphosphate kinase: AK9.
7. New starting compound: UDP => dUDP. dUDP + Thioredoxin disulfide + H2O <=> Thioredoxin + UDP (R02018, EC 1.17.4.1). Catalysed by ribonucleoside-diphosphate reductase subunit M1: RRM1; ribonucleoside-diphosphate reductase subunit M2: RRM2B, RRM2.
8. dUDP => dUTP. ATP + dUDP <=> ADP + dUTP (R02331, EC 2.7.4.6). Catalysed by nucleoside-diphosphate kinase: NME4, NME3, NME7, NME2, 110198427, NME6; adenylate/nucleoside-diphosphate kinase: AK9.

Further reactions
D-Ribose 5-phosphate => 5-Phospho-alpha-D-ribose 1-diphosphate. ATP + D-Ribose 5-phosphate <=> AMP + 5-Phospho-alpha-D-ribose 1-diphosphate (R01049, EC 2.7.6.1). Catalysed by ribose-phosphate pyrophosphokinase: PRPS2 (110222451), PRPS1 (110194736).
1-(5'-Phosphoribosyl)-5-amino-4-imidazolecarboxamide <=> 5-Amino-4-imidazolecarboxyamide. 1-(5'-Phosphoribosyl)-5-amino-4-imidazolecarboxamide + Diphosphate <=> 5-Amino-4-imidazolecarboxyamide + 5-Phospho-alpha-D-ribose 1-diphosphate (R04378, EC 2.4.2.7). Catalysed by adenine phosphoribosyltransferase: APRT (110210303).
Hypoxanthine => IMP. IMP + Diphosphate <=> Hypoxanthine + 5-Phospho-alpha-D-ribose 1-diphosphate (R01132, EC 2.4.2.8). Catalysed by hypoxanthine phosphoribosyltransferase: LOC110195153 (110195153).
Adenine <=> Deoxyadenosine. Deoxyadenosine + Orthophosphate <=> Adenine + 2-Deoxy-D-ribose 1-phosphate (R02557, EC 2.4.2.1). Catalysed by purine-nucleoside phosphorylase: PNP.
Deoxyadenosine => dAMP. ATP + Deoxyadenosine <=> ADP + dAMP (R02089, EC 2.7.1.76). Catalysed by deoxycitidine/deoxyadenosine/deoxyguanosine kinase: DCK (110209808).
dAMP <=> dADP. ATP + dAMP <=> ADP + dADP (R01547, EC 2.7.4.3). Catalysed by adenylate kinase: AK4, AK8, AK1, AK5, 110197386, AK2, AK7; adenylate kinase: AK6; adenylate/nucleoside-diphosphate kinase: AK9.
dAMP <=> Deoxyadenosine. dAMP + H2O <=> Deoxyadenosine + Orthophosphate (R02088, EC 3.1.3.5, 3.1.3.89). Catalysed by 5'-nucleotidase: NT5C1B, NT5C1A, NT5C, NT5M, LOC110197162, LOC110222359, NT5C2, NT5DC4; 5'-deoxynucleotidase: HDDC2 (110208838); 5'-nucleotidase: NT5E.
Deoxyadenosine => Deoxyinosine. Deoxyadenosine + H2O <=> Deoxyinosine + Ammonia (R02556, EC 3.5.4.4). Catalysed by adenosine deaminase: ADA; adenosine deaminase CECR1: ADA2.
Deoxyinosine <=> Hypoxanthine. Deoxyinosine + Orthophosphate <=> Hypoxanthine + 2-Deoxy-D-ribose 1-phosphate (R02748, EC 2.4.2.1). Catalysed by purine-nucleoside phosphorylase: PNP.
Adenine => 8-Hydroxyadenine. Adenine + NAD+ + H2O <=> 8-Hydroxyadenine + NADH + H+ (R12987, EC 1.17.1.4). Catalysed by xanthine dehydrogenase/oxidase: XDH.
8-Hydroxyadenine => 2,8-Dihydroxyadenine. 8-Hydroxyadenine + NAD+ + H2O <=> 2,8-Dihydroxyadenine + NADH + H+ (R12988, EC 1.17.1.4). Catalysed by xanthine dehydrogenase/oxidase: XDH.
8-Hydroxyadenine => 2,8-Dihydroxyadenine. 8-Hydroxyadenine + H2O + Oxygen <=> 2,8-Dihydroxyadenine + Hydrogen peroxide (R12990, EC 1.17.3.2). Catalysed by xanthine dehydrogenase/oxidase: XDH.
Adenine => 8-Hydroxyadenine. Adenine + H2O + Oxygen <=> 8-Hydroxyadenine + Hydrogen peroxide (R12989, EC 1.17.3.2). Catalysed by xanthine dehydrogenase/oxidase: XDH.
AMP <=> Adenine. AMP + Diphosphate <=> Adenine + 5-Phospho-alpha-D-ribose 1-diphosphate (R00190, EC 2.4.2.7). Catalysed by adenine phosphoribosyltransferase: APRT.
Adenosine <=> AMP. ATP + Adenosine <=> ADP + AMP (R00185, EC 2.7.1.20). Catalysed by adenosine kinase: ADK (110221463).
Adenosine <=> Adenine. Adenosine + Orthophosphate <=> Adenine + alpha-D-Ribose 1-phosphate (R01561, EC 2.4.2.1). Catalysed by purine-nucleoside phosphorylase: PNP; purine-nucleoside/S-methyl-5'-thioadenosine phosphorylase / adenosine deaminase: LACC1.
Xanthine => Xanthosine 5'-phosphate. Xanthosine 5'-phosphate + Diphosphate <=> Xanthine + 5-Phospho-alpha-D-ribose 1-diphosphate (R02142, EC 2.4.2.8). Catalysed by hypoxanthine phosphoribosyltransferase: LOC110195153.
Xanthosine 5'-phosphate => Xanthosine. Xanthosine 5'-phosphate + H2O <=> Xanthosine + Orthophosphate (R02719, EC 3.1.3.5). Catalysed by 5'-nucleotidase: NT5C1B, NT5C1A, NT5C, NT5M, LOC110197162, LOC110222359, NT5C2, NT5DC4; 5'-nucleotidase: NT5E.
Xanthosine <=> Xanthine. Xanthosine + Orthophosphate <=> Xanthine + alpha-D-Ribose 1-phosphate (R02297, EC 2.4.2.1). Catalysed by purine-nucleoside phosphorylase: PNP.
ADP => AMP. ADP + H2O <=> AMP + Orthophosphate (R00122, EC 3.6.1.5). Catalysed by apyrase: 110205253, ENTPD8 (110205289), ENTPD1 (110215401), ENTPD3 (110213157).
P1,P4-Bis(5'-adenosyl)tetraphosphate => ATP. P1,P4-Bis(5'-adenosyl)tetraphosphate + H2O <=> ATP + AMP (R00184, EC 3.6.1.17). Catalysed by bis(5'-nucleosidyl)-tetraphosphatase: NUDT2 (110194532).
ATP => ADP. ATP + H2O <=> ADP + Orthophosphate (R00086, EC 3.6.1.15, 3.6.1.5, 3.6.1.-). Catalysed by adenosinetriphosphatase: ENTPD2 (110205297); apyrase: 110205253, ENTPD8, ENTPD1, ENTPD3; nucleoside-triphosphatase: NTPCR (110217896).
ATP => AMP. ATP + H2O <=> AMP + Diphosphate (R00087, EC 3.6.1.9). Catalysed by ectonucleotide pyrophosphatase/phosphodiesterase family member 1/3: ENPP3 (110208874), ENPP1 (110208877).
ATP => 3',5'-Cyclic AMP. ATP <=> 3',5'-Cyclic AMP + Diphosphate (R00089, EC 4.6.1.1). Catalysed by adenylate cyclase 1: ADCY1 (110197533); adenylate cyclase 2: ADCY2 (110220436); adenylate cyclase 3: ADCY3 (110206523); adenylate cyclase 4: ADCY4 (110197384); adenylate cyclase 5: ADCY5 (110208122); adenylate cyclase 6: ADCY6 (110201474); adenylate cyclase 7: ADCY7 (110207473); adenylate cyclase 8: ADCY8 (110216073); adenylate cyclase 9: ADCY9 (110214660); adenylate cyclase 10: ADCY10 (110199732).
3',5'-Cyclic AMP => AMP. 3',5'-Cyclic AMP + H2O <=> AMP (R00191, EC 3.1.4.17, 3.1.4.53). Catalysed by cAMP-specific phosphodiesterase 4: PDE4C (110223373), 110202749, PDE4A (110214295), PDE4B (110212893); cGMP-inhibited 3',5'-cyclic phosphodiesterase B: PDE3B (110220994); dual 3',5'-cyclic-AMP and -GMP phosphodiesterase 11: PDE11A (110211611); calcium/calmodulin-dependent 3',5'-cyclic nucleotide phosphodiesterase: PDE1C (110195977), PDE1A (110221682), PDE1B (110194096); cGMP-dependent 3',5'-cyclic phosphodiesterase: PDE2A (110210616); high affinity cAMP-specific 3',5'-cyclic phosphodiesterase 7: PDE7A (110219014), PDE7B (110208913); high affinity cAMP-specific and IBMX-insensitive 3',5'-cyclic phosphodiesterase 8: PDE8A (110194230), PDE8B (110216590); cAMP and cAMP-inhibited cGMP 3',5'-cyclic phosphodiesterase 10: PDE10A (110196914); cGMP-inhibited 3',5'-cyclic phosphodiesterase A: PDE3A (110213776).
GMP => IMP. IMP + Ammonia + NADP+ <=> GMP + NADPH + H+ (R01134, EC 1.7.1.7). Catalysed by GMP reductase: GMPR2 (110196299), GMPR (110208693).
Guanine => GMP. GMP + Diphosphate <=> Guanine + 5-Phospho-alpha-D-ribose 1-diphosphate (R01229, EC 2.4.2.8). Catalysed by hypoxanthine phosphoribosyltransferase: LOC110195153.
GDP => GMP. GDP + H2O <=> GMP + Orthophosphate (R00328, EC 3.6.1.5, 3.6.1.6). Catalysed by apyrase: 110205253, ENTPD8, ENTPD1, ENTPD3; ectonucleoside triphosphate diphosphohydrolase 5/6: ENTPD5 (110208339), ENTPD6 (110209096); soluble calcium-activated nucleotidase 1: CANT1 (110193938); ectonucleoside triphosphate diphosphohydrolase 4: ENTPD4 (110218362).
dGTP => dGMP. dGTP + H2O <=> dGMP + Diphosphate (R01855, EC 3.6.1.-). Catalysed by XTP/dITP diphosphohydrolase: ITPA (110221014).
dGMP <=> Deoxyguanosine. dGMP + H2O <=> Deoxyguanosine + Orthophosphate (R01968, EC 3.1.3.5, 3.1.3.89). Catalysed by 5'-nucleotidase: NT5C1B, NT5C1A, NT5C, NT5M, LOC110197162, LOC110222359, NT5C2, NT5DC4; 5'-deoxynucleotidase: HDDC2; 5'-nucleotidase: NT5E.
Deoxyguanosine <=> dGMP. ATP + Deoxyguanosine <=> ADP + dGMP (R01967, EC 2.7.1.113). Catalysed by deoxycitidine/deoxyadenosine/deoxyguanosine kinase: DCK; deoxyguanosine kinase: DGUOK (110222641).
dGMP <=> dGDP. ATP + dGMP <=> ADP + dGDP (R02090, EC 2.7.4.8). Catalysed by guanylate kinase: GUK1.
N6-Succino-2-amino-2'-deoxyadenylate => dZMP. N6-Succino-2-amino-2'-deoxyadenylate <=> dZMP + Fumarate (R12851, EC 4.3.2.2). Catalysed by adenylosuccinate lyase: ADSL.
dZMP => dZDP. dZMP + ATP <=> dZDP + ADP (R12852, EC 2.7.4.8). Catalysed by guanylate kinase: GUK1.
dZDP => dZTP. dZDP + ATP <=> dZTP + ADP (R12853, EC 2.7.4.6). Catalysed by nucleoside-diphosphate kinase: NME4, NME3, NME7, NME2, 110198427, NME6.
Deoxyguanosine <=> Guanine. Deoxyguanosine + Orthophosphate <=> Guanine + 2-Deoxy-D-ribose 1-phosphate (R01969, EC 2.4.2.1). Catalysed by purine-nucleoside phosphorylase: PNP.
GTP => GDP. GTP + H2O <=> GDP + Orthophosphate (R00335, EC 3.6.1.5). Catalysed by apyrase: 110205253, ENTPD8, ENTPD1, ENTPD3.
GTP => GMP. GTP + H2O <=> GMP + Diphosphate (R00426, EC 3.6.1.9). Catalysed by ectonucleotide pyrophosphatase/phosphodiesterase family member 1/3: ENPP3, ENPP1.
Guanosine 3'-diphosphate 5'-triphosphate <=> Guanosine 3',5'-bis(diphosphate). Guanosine 3'-diphosphate 5'-triphosphate + H2O <=> Guanosine 3',5'-bis(diphosphate) + Orthophosphate (R03409, EC 3.6.1.11). Catalysed by exopolyphosphatase: PRUNE1 (110220645).
Guanosine 3',5'-bis(diphosphate) <=> GDP. Guanosine 3',5'-bis(diphosphate) + H2O <=> GDP + Diphosphate (R00336, EC 3.1.7.2). Catalysed by guanosine-3',5'-bis(diphosphate) 3'-pyrophosphohydrolase: HDDC3 (110193533).
GTP => 3',5'-Cyclic GMP. GTP <=> 3',5'-Cyclic GMP + Diphosphate (R00434, EC 4.6.1.1, 4.6.1.2). Catalysed by adenylate cyclase 1: ADCY1; adenylate cyclase 2: ADCY2; adenylate cyclase 3: ADCY3; adenylate cyclase 4: ADCY4; adenylate cyclase 5: ADCY5; adenylate cyclase 6: ADCY6; adenylate cyclase 7: ADCY7; adenylate cyclase 8: ADCY8; adenylate cyclase 9: ADCY9; adenylate cyclase 10: ADCY10; guanylate cyclase soluble subunit alpha: GUCY1A1 (110213640), GUCY1A2 (110214955); guanylate cyclase soluble subunit beta: GUCY1B1 (110213660), 110196646; heat-stable enterotoxin receptor: GUCY2C (110213823); guanylate cyclase 2D/E: GUCY2D (110194405), LOC110210716 (110210716); atrial natriuretic peptide receptor 1: NPR1 (110211999); atrial natriuretic peptide receptor 2: 110200851, NPR2 (110201433).
3',5'-Cyclic GMP => GMP. 3',5'-Cyclic GMP + H2O <=> GMP (R01234, EC 3.1.4.17, 3.1.4.35). Catalysed by rod cGMP-specific 3',5'-cyclic phosphodiesterase subunit alpha: PDE6A (110192825); cGMP-inhibited 3',5'-cyclic phosphodiesterase B: PDE3B; dual 3',5'-cyclic-AMP and -GMP phosphodiesterase 11: PDE11A; calcium/calmodulin-dependent 3',5'-cyclic nucleotide phosphodiesterase: PDE1C, PDE1A, PDE1B; rod cGMP-specific 3',5'-cyclic phosphodiesterase subunit beta: PDE6B (110221050); cone cGMP-specific 3',5'-cyclic phosphodiesterase subunit alpha': PDE6C (110192745); retinal rod rhodopsin-sensitive cGMP 3',5'-cyclic phosphodiesterase subunit delta: PDE6D (110198038); retinal rod rhodopsin-sensitive cGMP 3',5'-cyclic phosphodiesterase subunit gamma: PDE6G (110218295); retinal cone rhodopsin-sensitive cGMP 3',5'-cyclic phosphodiesterase subunit gamma: PDE6H (110213859); high affinity cGMP-specific 3',5'-cyclic phosphodiesterase 9: PDE9A (110199157); cGMP-specific 3',5'-cyclic phosphodiesterase: PDE5A (110222970); cGMP-dependent 3',5'-cyclic phosphodiesterase: PDE2A; cAMP and cAMP-inhibited cGMP 3',5'-cyclic phosphodiesterase 10: PDE10A; cGMP-inhibited 3',5'-cyclic phosphodiesterase A: PDE3A.
GTP => P1,P4-Bis(5'-guanosyl) tetraphosphate. P1,P4-Bis(5'-guanosyl) tetraphosphate + H2O <=> GTP + GMP (R01232, EC 3.6.1.17). Catalysed by bis(5'-nucleosidyl)-tetraphosphatase: NUDT2.
P1,P3-Bis(5'-adenosyl) triphosphate => ADP. P1,P3-Bis(5'-adenosyl) triphosphate + H2O <=> ADP + AMP (R00187, EC 3.6.1.29). Catalysed by bis(5'-adenosyl)-triphosphatase: FHIT (110201683); ectonucleotide pyrophosphatase/phosphodiesterase family member 4: ENPP4 (110213505).
ITP => IDP. ITP + H2O <=> IDP + Orthophosphate (R00719, EC 3.6.1.5). Catalysed by apyrase: 110205253, ENTPD8, ENTPD1, ENTPD3.
IDP <=> ITP. ATP + IDP <=> ADP + ITP (R00722, EC 2.7.4.6). Catalysed by nucleoside-diphosphate kinase: NME4, NME3, NME7, NME2, 110198427, NME6; adenylate/nucleoside-diphosphate kinase: AK9.
ITP => IMP. ITP + H2O <=> IMP + Diphosphate (R00720, EC 3.6.1.66). Catalysed by XTP/dITP diphosphohydrolase: ITPA.
IDP => IMP. IDP + H2O <=> IMP + Orthophosphate (R00961, EC 3.6.1.5, 3.6.1.6, 3.6.1.64). Catalysed by apyrase: 110205253, ENTPD8, ENTPD1, ENTPD3; ectonucleoside triphosphate diphosphohydrolase 5/6: ENTPD5, ENTPD6; soluble calcium-activated nucleotidase 1: CANT1; ectonucleoside triphosphate diphosphohydrolase 4: ENTPD4; U8 snoRNA-decapping enzyme: NUDT16 (110201522).
ADP-ribose => D-Ribose 5-phosphate. ADP-ribose + H2O <=> AMP + D-Ribose 5-phosphate (R01054, EC 3.6.1.13, 3.6.1.53). Catalysed by manganese-dependent ADP-ribose/CDP-alcohol diphosphatase: ADPRM (110193957); ADP-ribose diphosphatase / 8-oxo-dGDP phosphatase / ADP-D-ribose pyrophosphorylase: NUDT5 (110217340); ADP-ribose diphosphatase: NUDT9 (110209699).
alpha-D-Ribose 1-phosphate <=> D-Ribose 5-phosphate (R01057, EC 5.4.2.2, 5.4.2.7). Catalysed by phosphoglucomutase: PGM1 (110212921); phosphoglucomutase / phosphopentomutase: PGM2 (110212129).
P1,P4-Bis(5'-xanthosyl) tetraphosphate => XTP. P1,P4-Bis(5'-xanthosyl) tetraphosphate + H2O <=> XTP + Xanthosine 5'-phosphate (R02805, EC 3.6.1.17). Catalysed by bis(5'-nucleosidyl)-tetraphosphatase: NUDT2.
XTP => Xanthosine 5'-phosphate. XTP + H2O <=> Xanthosine 5'-phosphate + Diphosphate (R02720, EC 3.6.1.66). Catalysed by XTP/dITP diphosphohydrolase: ITPA.
dIDP <=> dITP. ATP + dIDP <=> ADP + dITP (R03530, EC 2.7.4.6). Catalysed by nucleoside-diphosphate kinase: NME4, NME3, NME7, NME2, 110198427, NME6; adenylate/nucleoside-diphosphate kinase: AK9.
dITP => 2'-Deoxyinosine 5'-phosphate. dITP + H2O <=> 2'-Deoxyinosine 5'-phosphate + Diphosphate (R03531, EC 3.6.1.66). Catalysed by XTP/dITP diphosphohydrolase: ITPA.
dIDP => 2'-Deoxyinosine 5'-phosphate. dIDP + H2O <=> 2'-Deoxyinosine 5'-phosphate + Orthophosphate (R10235, EC 3.6.1.64). Catalysed by U8 snoRNA-decapping enzyme: NUDT16.
Sulfate => Adenylyl sulfate. ATP + Sulfate <=> Diphosphate + Adenylyl sulfate (R00529, EC 2.7.7.4). Catalysed by 3'-phosphoadenosine 5'-phosphosulfate synthase: PAPSS1 (110218616), PAPSS2 (110199936).
Adenylyl sulfate => 3'-Phosphoadenylyl sulfate. ATP + Adenylyl sulfate <=> ADP + 3'-Phosphoadenylyl sulfate (R00509, EC 2.7.1.25). Catalysed by 3'-phosphoadenosine 5'-phosphosulfate synthase: PAPSS1, PAPSS2.

Compounds on the reference map, across all species
ATP; ADP; CO2; Ammonia; AMP; GDP; Glycine; DNA; GTP; RNA; Glyoxylate; 3'-Phosphoadenylyl sulfate; Adenosine 3',5'-bisphosphate; Sulfate; L-Glutamine; ITP; Urea; IDP; D-Ribose 5-phosphate; 5-Phospho-alpha-D-ribose 1-diphosphate; IMP; dATP; GMP; Adenine; Carbamoyl phosphate; dADP; Oxalate; Adenosine; Adenylyl sulfate; Guanine; Hypoxanthine; dGTP; HCO3-; Inosine; ADP-ribose; Deoxyguanosine; dAMP; dGDP; dGMP; Urate; Xanthine; Guanosine; Allantoate; Deoxyadenosine; 3',5'-Cyclic AMP; (S)-Ureidoglycolate; alpha-D-Ribose 1-phosphate; Xanthosine 5'-phosphate; XTP; Oxalureate; 3',5'-Cyclic GMP; Guanosine 3',5'-bis(diphosphate); P1,P4-Bis(5'-adenosyl)tetraphosphate; P1,P4-Bis(5'-guanosyl) tetraphosphate; dIDP; dITP; 3'-AMP; Oxamate; Xanthosine; (S)-Ureidoglycine; (R)(-)-Allantoin; (S)-Allantoin; 2',3'-Cyclic AMP; N-Formiminoglycine; 5-Phosphoribosylamine; Aminoimidazole ribotide; Adenosine tetraphosphate; Inosine 5'-tetraphosphate; N6-(1,2-Dicarboxyethyl)-AMP; 5'-Phosphoribosylglycinamide; 5-Amino-4-imidazolecarboxyamide; 5'-Phosphoribosyl-N-formylglycinamide; P1,P4-Bis(5'-xanthosyl) tetraphosphate; Guanosine 3'-diphosphate 5'-triphosphate; 2-(Formamido)-N1-(5'-phosphoribosyl)acetamidine; 1-(5'-Phosphoribosyl)-5-amino-4-imidazolecarboxamide; 1-(5'-Phosphoribosyl)-5-formamido-4-imidazolecarboxamide; 1-(5-Phospho-D-ribosyl)-5-amino-4-imidazolecarboxylate; 1-(5'-Phosphoribosyl)-5-amino-4-(N-succinocarboxamide)-imidazole; 5-Aminoimidazole; Deoxyinosine; Urate-3-ribonucleoside; 5-Ureido-4-imidazole carboxylate; 5-Amino-4-imidazole carboxylate; Acetyl adenylate; Guanosine 3'-phosphate; 2',3'-Cyclic GMP; Imidazolone; 2'-Deoxyinosine 5'-phosphate; P1,P3-Bis(5'-adenosyl) triphosphate; 5'-Benzoylphosphoadenosine; 5'-Butyrylphosphoinosine; 5-Hydroxyisourate; 5-Hydroxy-2-oxo-4-ureido-2,5-dihydro-1H-imidazole-5-carboxylate; 5-Carboxyamino-1-(5-phospho-D-ribosyl)imidazole; N6-Succino-2-amino-2'-deoxyadenylate; dZMP; dZDP; dZTP; 8-Hydroxyadenine; 2,8-Dihydroxyadenine

Modules complete in this genome
De novo purine biosynthesis, PRPP + glutamine => IMP (M00048)
Adenine ribonucleotide biosynthesis, IMP => ADP,ATP (M00049)
Guanine ribonucleotide biosynthesis, IMP => GDP,GTP (M00050)
Deoxyribonucleotide biosynthesis, ADP/GDP/CDP/UDP => dATP/dGTP/dCTP/dUTP (M00053)
PRPP biosynthesis, ribose-5P => PRPP (M00005)
Purine degradation, xanthine => urea (M00546)
Guanine ribonucleotide degradation, GMP => Urate (M00959)
Adenine ribonucleotide degradation, AMP => Urate (M00958)

Related pathways
Pentose phosphate pathway; Arginine biosynthesis; Alanine, aspartate and glutamate metabolism; Glycine, serine and threonine metabolism; Histidine metabolism; Glyoxylate and dicarboxylate metabolism; Thiamine metabolism; Riboflavin metabolism; Folate biosynthesis
